Organism: Oryza sativa Japonica Group
Source: MapMan bin assignment (MapMan store resource 541)

Genes assigned to this bin (2):
- LOC4324714 (uncharacterized LOC4324714)
- LOC9272465 (multisubstrate pseudouridine synthase 7)

MapMan bin: RNA processing > RNA modification > tRNA maturation > tRNA pseudouridylation > tRNA pseudouridine synthase (TruD)
Identifier: 16.2.4.8.3
Parent bin: RNA processing > RNA modification > tRNA maturation > tRNA pseudouridylation
